One subsystem of AGORA2 Xanthomonas massiliensis CSUR P2129, a genome-scale metabolic model of Xanthomonas massiliensis CSUR P2129, version 2.01: 21 reactions and 28 genes.

1. aldehyde dehydrogenase (aminoacetaldehyde, nad[c]), EC 1.2.1.3
   Aminoacetaldehyde + H2O + NAD+ <-> Glycine + 2 H+ + NADH  (cytosol)
   Genes: BN3794_RS15260 or BN3794_RS11120 or BN3794_RS02020

2. acetaldehyde dehydrogenase (acetylating), EC 1.2.1.10
   Acetaldehyde + CoA + NAD+ <-> Acetyl-CoA + H+ + NADH  (cytosol)
   Genes: BN3794_RS13360 or BN3794_RS16325 or BN3794_RS11980 or BN3794_RS15250

3. Acetyl-CoA:carbon-dioxide ligase (ADP-forming), EC 6.4.1.2
   Acetyl-CoA + Carboxybiotin-carboxyl-carrier protein -> Holocarboxylase (biotin covalent bound to Lys residue of apoC) + Malonyl-CoA  (cytosol)
   Genes: BN3794_RS05900 and BN3794_RS09815

4. acylphosphatase (2), EC 3.6.1.7
   Acetyl phosphate + H2O -> Acetate + H+ + phosphate  (cytosol)
   Genes: BN3794_RS12435

5. alcohol dehydrogenase (glycerol), EC 1.1.1.1
   D-Glyceraldehyde + H+ + NADH <-> Glycerol + NAD+  (cytosol)
   Genes: BN3794_RS15250 or BN3794_RS11980 or BN3794_RS16325 or BN3794_RS13360

6. Alcohol Dehydrogenase (D-Lactaldehyde)
   (R)-lactaldehyde + NAD+ -> H+ + methylglyoxal + NADH  (cytosol)
   Genes: BN3794_RS09865 or BN3794_RS09865

7. Lactoylglutathione Lyase, EC 4.4.1.5
   Reduced glutathione + methylglyoxal -> (R)-S-lactoylglutathionate(1-)  (cytosol)
   Genes: BN3794_RS03695

8. Hydroxyacylglutathione Hydrolase, EC 3.1.2.6
   H2O + (R)-S-lactoylglutathionate(1-) -> Reduced glutathione + H+ + D-lactate  (cytosol)
   Genes: BN3794_RS13150 or BN3794_RS00580

9. D-Lactate dehydrogenase irreversible, EC 1.1.2.4, 1.1.2.5
   2 Ferricytochrome c + D-lactate -> 2 Ferrocytochrome C + 2 H+ + Pyruvate  (cytosol)
   Genes: BN3794_RS02490

10. 2-aceto-2-hydroxybutanoate synthase, EC 2.2.1.6
   2-Oxobutanoate + H+ + Pyruvate -> (S)-2-Aceto-2-hydroxybutanoate + CO2  (cytosol)
   Genes: BN3794_RS04670 or BN3794_RS04665

11. D-Lactate Dehydrogenase, EC 1.1.1.28
   D-lactate + NAD+ <-> H+ + NADH + Pyruvate  (cytosol)
   Genes: BN3794_RS15215 or BN3794_RS10650

12. pyruvate dehydrogenase, EC 1.2.1, 1.2.1.51, 1.2.4.1
   CoA + NAD+ + Pyruvate -> Acetyl-CoA + CO2 + NADH  (cytosol)
   Genes: BN3794_RS03500 or BN3794_RS00220 or BN3794_RS03495

13. pyruvate oxidase, EC 1.2.2.2
   H2O + Pyruvate + Ubiquinone-8 -> Acetate + CO2 + Ubiquinol-8  (cytosol)
   Genes: BN3794_RS05205

14. D-lactate dehydrogenase, EC 1.1.2.4
   D-lactate + Ubiquinone-8 -> Pyruvate + Ubiquinol-8  (cytosol)
   Genes: BN3794_RS15215 or BN3794_RS10650

15. alcohol dehydrogenase Propanal
   H+ + NADH + Propanal <-> NAD+ + 1-Propanol  (cytosol)
   Genes: BN3794_RS11980 or BN3794_RS15250 or BN3794_RS13360 or BN3794_RS16325

16. Lactaldehyde Dehydrogenase, EC 1.2.1.22
   H2O + (S)-lactaldehyde + NAD+ -> 2 H+ + L-lactate + NADH  (cytosol)
   Genes: BN3794_RS07920

17. L-Lactate dehydrogenase, irreversible
   2 Ferricytochrome c + L-lactate -> 2 Ferrocytochrome C + 2 H+ + Pyruvate  (cytosol)
   Genes: BN3794_RS00765 or BN3794_RS15210

18. L-Lactate dehydrogenase (ubiquinone), EC 1.1.2.3
   L-lactate + Ubiquinone-8 -> Pyruvate + Ubiquinol-8  (cytosol)
   Genes: BN3794_RS00765 or BN3794_RS15210

19. L-Lactate dehydrogenase (menaquinone), EC 1.1.2.3
   L-lactate + Menaquinone 8 -> Menaquinol 8 + Pyruvate  (cytosol)
   Genes: BN3794_RS00765 or BN3794_RS15210

20. Malic Enzyme (NADP), EC 1.1.1.40
   L-malate + NADP+ -> CO2 + NADPH + Pyruvate  (cytosol)
   Genes: BN3794_RS04580

21. phosphoenolpyruvate carboxylase, reversible, EC 4.1.1.31
   H+ + Oxaloacetate + phosphate <-> CO2 + H2O + Phosphoenolpyruvate  (cytosol)
   Genes: BN3794_RS13195

Genes: BN3794_RS15260, BN3794_RS11120, BN3794_RS02020, BN3794_RS13360, BN3794_RS16325, BN3794_RS11980, BN3794_RS15250, BN3794_RS05900, BN3794_RS09815, BN3794_RS04670, BN3794_RS04665, BN3794_RS12435, BN3794_RS09865, BN3794_RS02490, BN3794_RS13150, BN3794_RS00580, BN3794_RS07920, BN3794_RS15215, BN3794_RS10650, BN3794_RS03695, BN3794_RS00765, BN3794_RS15210, BN3794_RS04580, BN3794_RS03500, BN3794_RS00220, BN3794_RS03495, BN3794_RS05205, BN3794_RS13195

Subsystem: Pyruvate metabolism